A KEGG organism pathway
Organism: Chromobacterium subtsugae (Prokaryotes > Bacteria > Betaproteobacteria > Chromobacterium)
The steps and any description are KEGG's general ones. This genome's genes are matched to them by orthology.
Only part of this genome's gene assignments is listed here.

Reactions
  5-Oxopentanoate <=> Glutarate. 5-Oxopentanoate + NAD+ + H2O <=> Glutarate + NADH + H+ (R02401, EC 1.2.1.20). Catalysed by succinate-semialdehyde dehydrogenase / glutarate-semialdehyde dehydrogenase: gabD (U6115_04670).
  Glutaryl-CoA => Crotonoyl-CoA. Glutaryl-CoA + Electron-transferring flavoprotein <=> Crotonoyl-CoA + Reduced electron-transferring flavoprotein + CO2 (R02488, EC 1.3.8.6). Catalysed by glutaryl-CoA dehydrogenase: U6115_04715.
  [Dihydrolipoyllysine-residue succinyltransferase] S-glutaryldihydrolipoyllysine => Glutaryl-CoA. Glutaryl-CoA + Enzyme N6-(dihydrolipoyl)lysine <=> CoA + [Dihydrolipoyllysine-residue succinyltransferase] S-glutaryldihydrolipoyllysine (R02571, EC 2.3.1.61). Catalysed by 2-oxoglutarate dehydrogenase E2 component (dihydrolipoamide succinyltransferase): odhB (U6115_19295).

This pathway is Lysine degradation - Chromobacterium subtsugae.
KEGG pathway csut00310
Class: Metabolism > Amino acid metabolism
